Terpenoid backbone biosynthesis - Candidatus Planktophila sulfonica
KEGG pathway psuf00900
Organism: Candidatus Planktophila sulfonica (Prokaryotes > Bacteria > Actinomycetota > Planktophila)
Projected from a reference pathway through KEGG orthologs, so not all of it need apply to this organism.
Class: Metabolism > Metabolism of terpenoids and polyketides

[C5 isoprenoid biosynthesis, non-mevalonate pathway (module M00096, partly present)]
1. D-Glyceraldehyde 3-phosphate + Pyruvate <=> 1-Deoxy-D-xylulose 5-phosphate. Pyruvate + D-Glyceraldehyde 3-phosphate <=> 1-Deoxy-D-xylulose 5-phosphate + CO2 (R05636, EC 2.2.1.7). Catalysed by 1-deoxy-D-xylulose-5-phosphate synthase: A1sIA56_04095.
2. 1-Deoxy-D-xylulose 5-phosphate => 2-C-Methyl-D-erythritol 4-phosphate. 2-C-Methyl-D-erythritol 4-phosphate + NADP+ <=> 1-Deoxy-D-xylulose 5-phosphate + NADPH + H+ (R05688, EC 1.1.1.267). Catalysed by 1-deoxy-D-xylulose-5-phosphate reductoisomerase: A1sIA56_04460.
3. 2-C-Methyl-D-erythritol 4-phosphate => 4-(Cytidine 5'-diphospho)-2-C-methyl-D-erythritol. 2-C-Methyl-D-erythritol 4-phosphate + CTP <=> 4-(Cytidine 5'-diphospho)-2-C-methyl-D-erythritol + Diphosphate (R05633, EC 2.7.7.60). Catalysed by 2-C-methyl-D-erythritol 4-phosphate cytidylyltransferase / 2-C-methyl-D-erythritol 2,4-cyclodiphosphate synthase: A1sIA56_00390.
4. 4-(Cytidine 5'-diphospho)-2-C-methyl-D-erythritol => 2-Phospho-4-(cytidine 5'-diphospho)-2-C-methyl-D-erythritol. 4-(Cytidine 5'-diphospho)-2-C-methyl-D-erythritol + ATP <=> 2-Phospho-4-(cytidine 5'-diphospho)-2-C-methyl-D-erythritol + ADP (R05634, EC 2.7.1.148). Catalysed by 4-diphosphocytidyl-2-C-methyl-D-erythritol kinase: A1sIA56_00635.
5. 2-Phospho-4-(cytidine 5'-diphospho)-2-C-methyl-D-erythritol => 2-C-Methyl-D-erythritol 2,4-cyclodiphosphate. 2-Phospho-4-(cytidine 5'-diphospho)-2-C-methyl-D-erythritol <=> 2-C-Methyl-D-erythritol 2,4-cyclodiphosphate + CMP (R05637, EC 4.6.1.12). Catalysed by 2-C-methyl-D-erythritol 4-phosphate cytidylyltransferase / 2-C-methyl-D-erythritol 2,4-cyclodiphosphate synthase: A1sIA56_00390.
6. 2-C-Methyl-D-erythritol 2,4-cyclodiphosphate => 1-Hydroxy-2-methyl-2-butenyl 4-diphosphate. 2-C-Methyl-D-erythritol 2,4-cyclodiphosphate + 2 Reduced ferredoxin <=> 1-Hydroxy-2-methyl-2-butenyl 4-diphosphate + H2O + 2 Oxidized ferredoxin (R08689, EC 1.17.7.1). Catalysed by (E)-4-hydroxy-3-methylbut-2-enyl-diphosphate synthase: A1sIA56_04450. Alternatively: 1-Hydroxy-2-methyl-2-butenyl 4-diphosphate + H2O + Oxidized flavodoxin <=> 2-C-Methyl-D-erythritol 2,4-cyclodiphosphate + Reduced flavodoxin (R10859, EC 1.17.7.3). Catalysed by (E)-4-hydroxy-3-methylbut-2-enyl-diphosphate synthase: A1sIA56_04450.
7. 1-Hydroxy-2-methyl-2-butenyl 4-diphosphate => Isopentenyl diphosphate. 1-Hydroxy-2-methyl-2-butenyl 4-diphosphate + 2 Reduced ferredoxin + 2 H+ <=> Isopentenyl diphosphate + 2 Oxidized ferredoxin + H2O (R05884, EC 1.17.7.4). Catalysed by 4-hydroxy-3-methylbut-2-en-1-yl diphosphate reductase: A1sIA56_00790.
8. Isopentenyl diphosphate <=> Dimethylallyl diphosphate. Reaction R01123. No gene is listed for this step.

[C10-C20 isoprenoid biosynthesis, bacteria (module M00364, partly present)]
1. Dimethylallyl diphosphate + Isopentenyl diphosphate => Geranyl diphosphate. Dimethylallyl diphosphate + Isopentenyl diphosphate <=> Diphosphate + Geranyl diphosphate (R01658, EC 2.5.1.1). Catalysed by geranylgeranyl diphosphate synthase, type I: A1sIA56_02585.
2. Geranyl diphosphate + Isopentenyl diphosphate => trans,trans-Farnesyl diphosphate. Geranyl diphosphate + Isopentenyl diphosphate <=> Diphosphate + trans,trans-Farnesyl diphosphate (R02003, EC 2.5.1.10). Catalysed by geranylgeranyl diphosphate synthase, type I: A1sIA56_02585.
3. trans,trans-Farnesyl diphosphate + Isopentenyl diphosphate => Geranylgeranyl diphosphate. trans,trans-Farnesyl diphosphate + Isopentenyl diphosphate <=> Diphosphate + Geranylgeranyl diphosphate (R02061, EC 2.5.1.29). Catalysed by geranylgeranyl diphosphate synthase, type I: A1sIA56_02585.

[Further reactions]
1-Hydroxy-2-methyl-2-butenyl 4-diphosphate => Dimethylallyl diphosphate. Dimethylallyl diphosphate + 2 Oxidized ferredoxin + H2O <=> 1-Hydroxy-2-methyl-2-butenyl 4-diphosphate + 2 Reduced ferredoxin + 2 H+ (R08210, EC 1.17.7.4). Catalysed by 4-hydroxy-3-methylbut-2-en-1-yl diphosphate reductase: A1sIA56_00790.
